16S rRNA modification in Polystyrenella longa Pla110

Genome GCF_007750395.1 (Planctomycetota); 8 of 16 orthologous groups present.

- RsmA, 16S rRNA A1518 and A1519 N6-dimethyltransferase RsmA/KsgA/DIM1 (COG0030; EC 2.1.1.182): Pla110_RS22095 (WP_144999330.1, 306 aa)
  adenosine(1518)/adenosine(1519) in 16S rRNA + 4 S-adenosyl-L-methionine = N(6)-dimethyladenosine(1518)/N(6)-dimethyladenosine(1519) in 16S rRNA + 4 S-adenosyl-L-homocysteine + 4 H(+)
- RsmB, 16S rRNA C967 or C1407 C5-methylase, RsmB/RsmF family (COG0144; EC 2.1.1.176): Pla110_RS15490 (WP_144996829.1, 501 aa)
  cytidine(967) in 16S rRNA + S-adenosyl-L-methionine = 5-methylcytidine(967) in 16S rRNA + S-adenosyl-L-homocysteine + H(+)
- RsmD, 16S rRNA G966 N2-methylase RsmD (COG0742; EC 2.1.1.171): Pla110_RS17555 (WP_231742555.1, 233 aa)
  guanosine(966) in 16S rRNA + S-adenosyl-L-methionine = N(2)-methylguanosine(966) in 16S rRNA + S-adenosyl-L-homocysteine + H(+)
- RsmE, 16S rRNA U1498 N3-methylase RsmE (COG1385; EC 2.1.1.193): Pla110_RS19390 (WP_144998283.1, 236 aa)
  uridine(1498) in 16S rRNA + S-adenosyl-L-methionine = N(3)-methyluridine(1498) in 16S rRNA + S-adenosyl-L-homocysteine + H(+)
- RmsH, 16S rRNA C1402 N4-methylase RsmH (COG0275; EC 2.1.1.199): Pla110_RS10020 (WP_144995642.1, 187 aa), Pla110_RS12505 (WP_231742403.1, 341 aa)
  cytidine(1402) in 16S rRNA + S-adenosyl-L-methionine = N(4)-methylcytidine(1402) in 16S rRNA + S-adenosyl-L-homocysteine + H(+)
- RsuA, 16S rRNA U516 or 23S rRNA U2605 pseudouridylate synthase RsuA (COG1187; EC 5.4.99.19): Pla110_RS10380 (WP_144995704.1, 355 aa)
  uridine(516) in 16S rRNA = pseudouridine(516) in 16S rRNA
- YbeY, 16S rRNA maturation RNase YbeY (COG0319): Pla110_RS14890 (WP_144996600.1, 161 aa)
- Tsr3, rRNA processing protein Tsr3, pseudoU aminocarboxypropyltransferase (COG2042; EC 2.5.1.-): Pla110_RS01415 (WP_144992467.1, 156 aa)
Not found in this genome: RsmC (COG2813), RsmG (COG0357), RsmI (COG0313), RimM (COG0806), IMP4 (COG2136), Nop10 (COG2260), GAR1 (COG3277), RlmE (COG0293)
